Pyridoxine 5'-phosphate biosynthesis in Photobacterium andalusiense

Class: Cofactor biosynthesis. Proteins placed by automatic annotation (unreviewed entries).

Sub-pathway: pyridoxine 5'-phosphate from D-erythrose 4-phosphate
Step 1 of 5: erythrose-4-phosphate dehydrogenase (EC 1.2.1.72). Genes: epd (PAND9192_02634, A0A1Y6MID7)
  D-erythrose 4-phosphate + NAD(+) + H2O = 4-phospho-D-erythronate + NADH + 2 H(+) [RHEA:12056]
Step 2 of 5: 4-phosphoerythronate dehydrogenase (EC 1.1.1.290). Genes: pdxB (PAND9192_02313, A0A1Y6MHC3)
  4-phospho-D-erythronate + NAD(+) = (R)-3-hydroxy-2-oxo-4-phosphooxybutanoate + NADH + H(+) [RHEA:18829]
Step 3 of 5: phosphoserine transaminase (EC 2.6.1.52). Genes: serC (PAND9192_00372, A0A1Y6MAQ0)
  4-(phosphooxy)-L-threonine + 2-oxoglutarate = (R)-3-hydroxy-2-oxo-4-phosphooxybutanoate + L-glutamate [RHEA:16573]
  O-phospho-L-serine + 2-oxoglutarate = 3-phosphooxypyruvate + L-glutamate [RHEA:14329]
Step 4 of 5: 4-hydroxythreonine-4-phosphate dehydrogenase (EC 1.1.1.262). Genes: pdxA1 (PAND9192_03377, A0A1Y6MMU9)
  4-(phosphooxy)-L-threonine + NAD(+) = 3-amino-2-oxopropyl phosphate + CO2 + NADH [RHEA:32275]
Step 5 of 5: pyridoxine 5'-phosphate synthase (EC 2.6.99.2). Genes: pdxJ (PAND9192_02601, A0A1Y6MM63)
  3-amino-2-oxopropyl phosphate + 1-deoxy-D-xylulose 5-phosphate = pyridoxine 5'-phosphate + phosphate + 2 H2O + H(+) [RHEA:15265]
